Organism: Rattus norvegicus (translated from human by orthology)
Evidence: text mining, prediction, high-throughput screens or automatic expansion of pathway diagrams; not curated as such by hand

Text-mined or predicted regulation:
- Atf5 induces transcription of [this gene product] [ExTRI; PMID 19106100]
- Transcription factors without a cited paper, each regulates transcription of [this gene product]: A0A8I5ZMQ8 [ARACNe-GTEx, PAZAR, DoRothEA confidence D]; A6HID6, A6HIJ2, A6IUK8, A6K2T4, Atf2, Foxp1, Mef2a, Mef2c, Nfe2, Nfya, Nfyb, Setdb1, Stat5b, Tcf7, Tead2, Yy1, Zhx2 [ReMap, DoRothEA confidence D]; A6IHU9, E2f4, Ets1, Foxa1, Gata2, Hnf4a, Mitf, Spi1 [PAZAR, DoRothEA confidence D]; Adnp, Sp1 [ARACNe-GTEx, ReMap, DoRothEA confidence C]; Foxm1 [HOCOMOCO, ReMap, DoRothEA confidence C]

Target: Atf7ip
Identifier: D3ZS88